A KEGG organism pathway
Organism: Candidatus Campylobacter infans (Prokaryotes > Bacteria > Campylobacterota > Campylobacter)
Projected from a reference pathway through KEGG orthologs, so not all of it need apply to this organism.

Reaction sequence 1
Step 1: Acetyl-[acyl-carrier protein] + Malonyl-[acyl-carrier protein] => Acetoacetyl-[acp]. Acetyl-[acyl-carrier protein] + Malonyl-[acyl-carrier protein] <=> Acetoacetyl-[acp] + CO2 + Acyl-carrier protein (R04355, EC 2.3.1.179). Catalysed by 3-oxoacyl-[acyl-carrier-protein] synthase II: fabF (CINF_0048).
Step 2: Acetoacetyl-[acp] <=> (3R)-3-Hydroxybutanoyl-[acyl-carrier protein]. (3R)-3-Hydroxybutanoyl-[acyl-carrier protein] + NADP+ <=> Acetoacetyl-[acp] + NADPH + H+ (R04533, EC 1.1.1.100). Catalysed by 3-oxoacyl-[acyl-carrier protein] reductase: fabG (CINF_0046).
Step 3: (3R)-3-Hydroxybutanoyl-[acyl-carrier protein] <=> But-2-enoyl-[acyl-carrier protein]. (3R)-3-Hydroxybutanoyl-[acyl-carrier protein] <=> But-2-enoyl-[acyl-carrier protein] + H2O (R04428, EC 4.2.1.59). Catalysed by 3-hydroxyacyl-[acyl-carrier-protein] dehydratase: fabZ (CINF_0071).
Step 4: But-2-enoyl-[acyl-carrier protein] <=> Butyryl-[acp]. Butyryl-[acp] + NAD+ <=> But-2-enoyl-[acyl-carrier protein] + NADH + H+ (R04429, EC 1.3.1.9). Catalysed by enoyl-[acyl-carrier protein] reductase I: fabI (CINF_1572). Alternatively: Butyryl-[acp] + NADP+ <=> But-2-enoyl-[acyl-carrier protein] + NADPH + H+ (R04430, EC 1.3.1.10). Catalysed by enoyl-[acyl-carrier protein] reductase I: fabI.
Step 5: Butyryl-[acp] + Malonyl-[acyl-carrier protein] => 3-Oxohexanoyl-[acp]. Butyryl-[acp] + Malonyl-[acyl-carrier protein] <=> 3-Oxohexanoyl-[acp] + CO2 + Acyl-carrier protein (R04952, EC 2.3.1.179). Catalysed by 3-oxoacyl-[acyl-carrier-protein] synthase II: fabF.
Step 6: 3-Oxohexanoyl-[acp] <=> (3R)-3-Hydroxyhexanoyl-[acyl-carrier protein]. (3R)-3-Hydroxyhexanoyl-[acyl-carrier protein] + NADP+ <=> 3-Oxohexanoyl-[acp] + NADPH + H+ (R04953, EC 1.1.1.100). Catalysed by 3-oxoacyl-[acyl-carrier protein] reductase: fabG.
Step 7: (3R)-3-Hydroxyhexanoyl-[acyl-carrier protein] <=> trans-Hex-2-enoyl-[acp]. (3R)-3-Hydroxyhexanoyl-[acyl-carrier protein] <=> trans-Hex-2-enoyl-[acp] + H2O (R04954, EC 4.2.1.59). Catalysed by 3-hydroxyacyl-[acyl-carrier-protein] dehydratase: fabZ.
Step 8: trans-Hex-2-enoyl-[acp] <=> Hexanoyl-[acp]. Hexanoyl-[acp] + NAD+ <=> trans-Hex-2-enoyl-[acp] + NADH + H+ (R04955, EC 1.3.1.9). Catalysed by enoyl-[acyl-carrier protein] reductase I: fabI. Alternatively: Hexanoyl-[acp] + NADP+ <=> trans-Hex-2-enoyl-[acp] + NADPH + H+ (R04956, EC 1.3.1.10). Catalysed by enoyl-[acyl-carrier protein] reductase I: fabI.
Step 9: Hexanoyl-[acp] + Malonyl-[acyl-carrier protein] => 3-Oxooctanoyl-[acp]. Hexanoyl-[acp] + Malonyl-[acyl-carrier protein] <=> 3-Oxooctanoyl-[acp] + CO2 + Acyl-carrier protein (R04957, EC 2.3.1.179). Catalysed by 3-oxoacyl-[acyl-carrier-protein] synthase II: fabF.
Step 10: 3-Oxooctanoyl-[acp] <=> (3R)-3-Hydroxyoctanoyl-[acyl-carrier protein]. (3R)-3-Hydroxyoctanoyl-[acyl-carrier protein] + NADP+ <=> 3-Oxooctanoyl-[acp] + NADPH + H+ (R04536, EC 1.1.1.100). Catalysed by 3-oxoacyl-[acyl-carrier protein] reductase: fabG.
Step 11: (3R)-3-Hydroxyoctanoyl-[acyl-carrier protein] <=> trans-Oct-2-enoyl-[acp]. (3R)-3-Hydroxyoctanoyl-[acyl-carrier protein] <=> trans-Oct-2-enoyl-[acp] + H2O (R04537, EC 4.2.1.59). Catalysed by 3-hydroxyacyl-[acyl-carrier-protein] dehydratase: fabZ.
Step 12: trans-Oct-2-enoyl-[acp] <=> Octanoyl-[acp]. Octanoyl-[acp] + NAD+ <=> trans-Oct-2-enoyl-[acp] + NADH + H+ (R04958, EC 1.3.1.9). Catalysed by enoyl-[acyl-carrier protein] reductase I: fabI. Alternatively: Octanoyl-[acp] + NADP+ <=> trans-Oct-2-enoyl-[acp] + NADPH + H+ (R04959, EC 1.3.1.10). Catalysed by enoyl-[acyl-carrier protein] reductase I: fabI.
Step 13: Octanoyl-[acp] + Malonyl-[acyl-carrier protein] => 3-Oxodecanoyl-[acp]. Octanoyl-[acp] + Malonyl-[acyl-carrier protein] <=> 3-Oxodecanoyl-[acp] + CO2 + Acyl-carrier protein (R04960, EC 2.3.1.179). Catalysed by 3-oxoacyl-[acyl-carrier-protein] synthase II: fabF.
Step 14: 3-Oxodecanoyl-[acp] <=> (3R)-3-Hydroxydecanoyl-[acyl-carrier protein]. (3R)-3-Hydroxydecanoyl-[acyl-carrier protein] + NADP+ <=> 3-Oxodecanoyl-[acp] + NADPH (R04534, EC 1.1.1.100). Catalysed by 3-oxoacyl-[acyl-carrier protein] reductase: fabG.
Step 15: (3R)-3-Hydroxydecanoyl-[acyl-carrier protein] <=> trans-Dec-2-enoyl-[acp]. (3R)-3-Hydroxydecanoyl-[acyl-carrier protein] <=> trans-Dec-2-enoyl-[acp] + H2O (R04535, EC 4.2.1.59). Catalysed by 3-hydroxyacyl-[acyl-carrier-protein] dehydratase: fabZ.
Step 16: trans-Dec-2-enoyl-[acp] <=> Decanoyl-[acp]. Decanoyl-[acp] + NAD+ <=> trans-Dec-2-enoyl-[acp] + NADH + H+ (R04961, EC 1.3.1.9). Catalysed by enoyl-[acyl-carrier protein] reductase I: fabI. Alternatively: Decanoyl-[acp] + NADP+ <=> trans-Dec-2-enoyl-[acp] + NADPH + H+ (R04962, EC 1.3.1.10). Catalysed by enoyl-[acyl-carrier protein] reductase I: fabI.
Step 17: Decanoyl-[acp] + Malonyl-[acyl-carrier protein] => 3-Oxododecanoyl-[acp]. Decanoyl-[acp] + Malonyl-[acyl-carrier protein] <=> 3-Oxododecanoyl-[acp] + CO2 + Acyl-carrier protein (R04963, EC 2.3.1.179). Catalysed by 3-oxoacyl-[acyl-carrier-protein] synthase II: fabF.
Step 18: 3-Oxododecanoyl-[acp] <=> (3R)-3-Hydroxydodecanoyl-[acyl-carrier protein]. (3R)-3-Hydroxydodecanoyl-[acyl-carrier protein] + NADP+ <=> 3-Oxododecanoyl-[acp] + NADPH + H+ (R04964, EC 1.1.1.100). Catalysed by 3-oxoacyl-[acyl-carrier protein] reductase: fabG.
Step 19: (3R)-3-Hydroxydodecanoyl-[acyl-carrier protein] <=> trans-Dodec-2-enoyl-[acp]. (3R)-3-Hydroxydodecanoyl-[acyl-carrier protein] <=> trans-Dodec-2-enoyl-[acp] + H2O (R04965, EC 4.2.1.59). Catalysed by 3-hydroxyacyl-[acyl-carrier-protein] dehydratase: fabZ.
Step 20: trans-Dodec-2-enoyl-[acp] <=> Dodecanoyl-[acyl-carrier protein]. Dodecanoyl-[acyl-carrier protein] + NAD+ <=> trans-Dodec-2-enoyl-[acp] + NADH + H+ (R04724, EC 1.3.1.9). Catalysed by enoyl-[acyl-carrier protein] reductase I: fabI. Alternatively: Dodecanoyl-[acyl-carrier protein] + NADP+ <=> trans-Dodec-2-enoyl-[acp] + NADPH + H+ (R04725, EC 1.3.1.10). Catalysed by enoyl-[acyl-carrier protein] reductase I: fabI.
Step 21: Dodecanoyl-[acyl-carrier protein] + Malonyl-[acyl-carrier protein] => 3-Oxotetradecanoyl-[acp]. Dodecanoyl-[acyl-carrier protein] + Malonyl-[acyl-carrier protein] <=> 3-Oxotetradecanoyl-[acp] + CO2 + Acyl-carrier protein (R04726, EC 2.3.1.179). Catalysed by 3-oxoacyl-[acyl-carrier-protein] synthase II: fabF.
Step 22: 3-Oxotetradecanoyl-[acp] <=> (3R)-3-Hydroxytetradecanoyl-[acyl-carrier protein]. (3R)-3-Hydroxytetradecanoyl-[acyl-carrier protein] + NADP+ <=> 3-Oxotetradecanoyl-[acp] + NADPH + H+ (R04566, EC 1.1.1.100). Catalysed by 3-oxoacyl-[acyl-carrier protein] reductase: fabG.
Step 23: (3R)-3-Hydroxytetradecanoyl-[acyl-carrier protein] <=> trans-Tetradec-2-enoyl-[acp]. (3R)-3-Hydroxytetradecanoyl-[acyl-carrier protein] <=> trans-Tetradec-2-enoyl-[acp] + H2O (R04568, EC 4.2.1.59). Catalysed by 3-hydroxyacyl-[acyl-carrier-protein] dehydratase: fabZ.
Step 24: trans-Tetradec-2-enoyl-[acp] <=> Tetradecanoyl-[acp]. Tetradecanoyl-[acp] + NAD+ <=> trans-Tetradec-2-enoyl-[acp] + NADH + H+ (R04966, EC 1.3.1.9). Catalysed by enoyl-[acyl-carrier protein] reductase I: fabI. Alternatively: Tetradecanoyl-[acp] + NADP+ <=> trans-Tetradec-2-enoyl-[acp] + NADPH + H+ (R04967, EC 1.3.1.10). Catalysed by enoyl-[acyl-carrier protein] reductase I: fabI.
Step 25: Tetradecanoyl-[acp] + Malonyl-[acyl-carrier protein] => 3-Oxohexadecanoyl-[acp]. Tetradecanoyl-[acp] + Malonyl-[acyl-carrier protein] <=> 3-Oxohexadecanoyl-[acp] + CO2 + Acyl-carrier protein (R04968, EC 2.3.1.179). Catalysed by 3-oxoacyl-[acyl-carrier-protein] synthase II: fabF.
Step 26: 3-Oxohexadecanoyl-[acp] <=> (3R)-3-Hydroxypalmitoyl-[acyl-carrier protein]. (3R)-3-Hydroxypalmitoyl-[acyl-carrier protein] + NADP+ <=> 3-Oxohexadecanoyl-[acp] + NADPH + H+ (R04543, EC 1.1.1.100). Catalysed by 3-oxoacyl-[acyl-carrier protein] reductase: fabG.
Step 27: (3R)-3-Hydroxypalmitoyl-[acyl-carrier protein] <=> trans-Hexadec-2-enoyl-[acp]. (3R)-3-Hydroxypalmitoyl-[acyl-carrier protein] <=> trans-Hexadec-2-enoyl-[acp] + H2O (R04544, EC 4.2.1.59). Catalysed by 3-hydroxyacyl-[acyl-carrier-protein] dehydratase: fabZ.
Step 28: trans-Hexadec-2-enoyl-[acp] <=> Hexadecanoyl-[acp]. Hexadecanoyl-[acp] + NAD+ <=> trans-Hexadec-2-enoyl-[acp] + NADH + H+ (R04969, EC 1.3.1.9). Catalysed by enoyl-[acyl-carrier protein] reductase I: fabI. Alternatively: Hexadecanoyl-[acp] + NADP+ <=> trans-Hexadec-2-enoyl-[acp] + NADPH + H+ (R04970, EC 1.3.1.10). Catalysed by enoyl-[acyl-carrier protein] reductase I: fabI.

Reaction sequence 2 (genes listed for only part of it)
Step 1: Acetyl-CoA <=> Malonyl-CoA. ATP + Acetyl-CoA + HCO3- <=> ADP + Orthophosphate + Malonyl-CoA (R00742, EC 6.4.1.2). Catalysed by acetyl-CoA carboxylase, biotin carboxylase subunit: accC (CINF_0032); acetyl-CoA carboxylase carboxyl transferase subunit alpha: accA (CINF_0049); acetyl-CoA carboxylase carboxyl transferase subunit beta: accD (CINF_1640); acetyl-CoA carboxylase biotin carboxyl carrier protein: accB (CINF_0031).
Step 2: Malonyl-CoA => Malonyl-[acyl-carrier protein]. Malonyl-CoA + Acyl-carrier protein <=> CoA + Malonyl-[acyl-carrier protein] (R01626, EC 2.3.1.39). Catalysed by [acyl-carrier-protein] S-malonyltransferase: fabD (CINF_0162).
Step 3: From the substrate of step 1: Acetyl-CoA => Acetyl-[acyl-carrier protein]. Reaction R01624. No gene is listed for this step.
Step 4: Acetyl-[acyl-carrier protein] + Malonyl-[acyl-carrier protein] => Acetoacetyl-[acp]. Reaction R04355 (fabF), as in step 1 of reaction sequence 1.
  Alternative to steps 3-4: Acetyl-CoA + Malonyl-[acyl-carrier protein] => Acetoacetyl-[acp]. Acetyl-CoA + Malonyl-[acyl-carrier protein] <=> Acetoacetyl-[acp] + CoA + CO2 (R10707, EC 2.3.1.180). Catalysed by 3-oxoacyl-[acyl-carrier-protein] synthase III: CINF_0138, fabH (CINF_0233), CINF_1113.

Further reactions
  Acyl-[acyl-carrier protein] + Malonyl-[acyl-carrier protein] => 3-Oxoacyl-[acyl-carrier protein]. Acyl-[acyl-carrier protein] + Malonyl-[acyl-carrier protein] <=> 3-Oxoacyl-[acyl-carrier protein] + CO2 + Acyl-carrier protein (R02768, EC 2.3.1.179). Catalysed by 3-oxoacyl-[acyl-carrier-protein] synthase II: fabF.
  3-Oxoacyl-[acyl-carrier protein] <=> (3R)-3-Hydroxyacyl-[acyl-carrier protein]. (3R)-3-Hydroxyacyl-[acyl-carrier protein] + NADP+ <=> 3-Oxoacyl-[acyl-carrier protein] + NADPH + H+ (R02767, EC 1.1.1.100). Catalysed by 3-oxoacyl-[acyl-carrier protein] reductase: fabG.
  (3R)-3-Hydroxyacyl-[acyl-carrier protein] <=> trans-2,3-Dehydroacyl-[acyl-carrier protein]. (3R)-3-Hydroxyacyl-[acyl-carrier protein] <=> trans-2,3-Dehydroacyl-[acyl-carrier protein] + H2O (R10208, EC 4.2.1.59). Catalysed by 3-hydroxyacyl-[acyl-carrier-protein] dehydratase: fabZ.
  trans-2,3-Dehydroacyl-[acyl-carrier protein] <=> Acyl-[acyl-carrier protein]. Acyl-[acyl-carrier protein] + NAD+ <=> trans-2,3-Dehydroacyl-[acyl-carrier protein] + NADH + H+ (R01403, EC 1.3.1.9). Catalysed by enoyl-[acyl-carrier protein] reductase I: fabI.
  trans-2,3-Dehydroacyl-[acyl-carrier protein] <=> Acyl-[acyl-carrier protein]. Acyl-[acyl-carrier protein] + NADP+ <=> trans-2,3-Dehydroacyl-[acyl-carrier protein] + NADPH + H+ (R01404, EC 1.3.1.10). Catalysed by enoyl-[acyl-carrier protein] reductase I: fabI.
  Hexadecanoyl-[acp] + Malonyl-[acyl-carrier protein] => 3-Oxostearoyl-[acp]. Hexadecanoyl-[acp] + Malonyl-[acyl-carrier protein] <=> 3-Oxostearoyl-[acp] + Acyl-carrier protein + CO2 (R07762, EC 2.3.1.179). Catalysed by 3-oxoacyl-[acyl-carrier-protein] synthase II: fabF.
  3-Oxostearoyl-[acp] <=> (3R)-3-Hydroxyoctadecanoyl-[acyl-carrier protein]. 3-Oxostearoyl-[acp] + NADPH + H+ <=> (3R)-3-Hydroxyoctadecanoyl-[acyl-carrier protein] + NADP+ (R07763, EC 1.1.1.100). Catalysed by 3-oxoacyl-[acyl-carrier protein] reductase: fabG.
  (3R)-3-Hydroxyoctadecanoyl-[acyl-carrier protein] <=> (2E)-Octadecenoyl-[acp]. (3R)-3-Hydroxyoctadecanoyl-[acyl-carrier protein] <=> (2E)-Octadecenoyl-[acp] + H2O (R07764, EC 2.3.1.-, 4.2.1.-). Catalysed by 3-hydroxyacyl-[acyl-carrier-protein] dehydratase: fabZ.
  (2E)-Octadecenoyl-[acp] <=> Octadecanoyl-[acyl-carrier protein]. (2E)-Octadecenoyl-[acp] + NADH + H+ <=> Octadecanoyl-[acyl-carrier protein] + NAD+ (R07765, EC 1.3.1.9). Catalysed by enoyl-[acyl-carrier protein] reductase I: fabI.

Other genes on the map
  acpP1 (CINF_0047): acyl carrier protein [K02078]

This pathway is Fatty acid biosynthesis - Candidatus Campylobacter infans.
KEGG pathway cinf00061
Class: Metabolism > Lipid metabolism

Modules complete in this genome
  Fatty acid biosynthesis, initiation (M00082)
  Fatty acid biosynthesis, elongation (M00083)
